Organism: Elizabethkingia meningoseptica. Proteins placed by automatic annotation (unreviewed entries).

Sub-pathway: phenylpyruvate from prephenate
Step 1 of 1: prephenate dehydratase (EC 4.2.1.51); chorismate mutase (EC 5.4.99.5). Genes: BMF97_07445 (A0A1V3U1W0)
  prephenate + H(+) = 3-phenylpyruvate + CO2 + H2O [RHEA:21648]
  chorismate = prephenate [RHEA:13897]

Pathway: L-phenylalanine biosynthesis (amino-acid biosynthesis) in Elizabethkingia meningoseptica.
